Cell cycle organisation > cell cycle control > cyclin-dependent regulation > cyclin activities > cyclin (CYCB)
Coffea canephora, MapMan bin assignment (PLAZA 5.0)

Identifier: 13.1.1.1.2
Parent bin: Cell cycle organisation > cell cycle control > cyclin-dependent regulation > cyclin activities

Genes assigned to this bin (6):
Cc10_g00620 Cc01_g07330 Cc05_g16520 Cc06_g20060 Cc07_g11680 Cc10_g08910
